Glutathione biosynthesis in Novosphingobium hassiacum

Class: Sulfur metabolism. Proteins placed by automatic annotation (unreviewed entries).

Sub-pathway: glutathione from L-cysteine and L-glutamate
Step 2 of 2: glutathione synthase (EC 6.3.2.3). Genes: gshB (GGQ88_002317, A0A7W6A0K0)
  gamma-L-glutamyl-L-cysteine + glycine + ATP = glutathione + ADP + phosphate + H(+) [RHEA:13557]
